Fatty acid biosynthesis in Desulforapulum autotrophicum HRM2

Class: Lipid metabolism. Proteins placed by automatic annotation (unreviewed entries).

Member: beta-ketoacyl-[acyl-carrier-protein] synthase III (EC 2.3.1.180). Genes: fabH2 (HRM2_25120, C0QGV7)
  malonyl-[ACP] + acetyl-CoA + H(+) = 3-oxobutanoyl-[ACP] + CO2 + CoA [RHEA:12080]
Member: 3-oxoacyl-[acyl-carrier-protein] reductase (EC 1.1.1.100). Genes: fabG4 (HRM2_25710, C0QH16)
  a (3R)-hydroxyacyl-[ACP] + NADP(+) = a 3-oxoacyl-[ACP] + NADPH + H(+) [RHEA:17397]
